Purine salvage in Jatrophihabitans telluris N237

Genome GCF_023516435.1 (Actinomycetota); 4 of 5 orthologous groups present.

- XapA, Purine nucleoside phosphorylase (COG0005; EC 2.4.2.1): M6D93_RS15935 (WP_249770637.1, 271 aa), M6D93_RS16035 (WP_249770677.1, 278 aa)
  (1) a purine D-ribonucleoside + phosphate = a purine nucleobase + alpha-D-ribose 1-phosphate. (2) a purine 2'-deoxy-D-ribonucleoside + phosphate = a purine nucleobase + 2-deoxy-alpha-D-ribose 1-phosphate
- Apt, Adenine/guanine phosphoribosyltransferases (COG0503; EC 2.4.2.7): M6D93_RS01445 (WP_249772391.1, 134 aa), M6D93_RS10815 (WP_249769180.1, 185 aa)
  AMP + diphosphate = 5-phospho-alpha-D-ribose 1-diphosphate + adenine
- HptA, Hypoxanthine-guanine phosphoribosyltransferase (COG0634; EC 2.4.2.8): M6D93_RS02675 (WP_249774250.1, 174 aa)
  IMP + diphosphate = hypoxanthine + 5-phospho-alpha-D-ribose 1-diphosphate
- Hpt1, Hypoxanthine phosphoribosyltransferase (COG2236; EC  2.4.2.8;EC 2.4.2.22): M6D93_RS07685 (WP_249773770.1, 178 aa)
  IMP + diphosphate = hypoxanthine + 5-phospho-alpha-D-ribose 1-diphosphate; XMP + diphosphate = xanthine + 5-phospho-alpha-D-ribose 1-diphosphate
Not found in this genome: DeoD (COG0813)
